Organism: Rattus norvegicus (translated from human by orthology)
Evidence: text mining, prediction, high-throughput screens or automatic expansion of pathway diagrams; not curated as such by hand

Text-mined or predicted regulation:
- Transcription factors without a cited paper, each regulates transcription of [this gene product]: Egr1, Fos, Foxa1, Hnf4a, Mitf, Tfap2c [PAZAR, DoRothEA confidence D]; Esr2, F7EYG9, Zfp318 [ReMap, DoRothEA confidence D]

Target: Spata1
Identifier: Q6AY22
Protein name: Spermatogenesis-associated protein 1